L-leucine biosynthesis in Lachnoanaerobaculum saburreum F0468

Class: Amino-acid biosynthesis. Proteins placed by automatic annotation (unreviewed entries).

Sub-pathway: L-leucine from 3-methyl-2-oxobutanoate
Step 1 of 4: 2-isopropylmalate synthase (EC 2.3.3.13). Genes: leuA (HMPREF9970_1463, I0RA94)
  3-methyl-2-oxobutanoate + acetyl-CoA + H2O = (2S)-2-isopropylmalate + CoA + H(+) [RHEA:21524]
Step 2 of 4: 3-isopropylmalate dehydratase (EC 4.2.1.33). Genes: leuC (HMPREF9970_3047, I0R5U5), leuD (HMPREF9970_3048, I0R5Y5)
  (2R,3S)-3-isopropylmalate = (2S)-2-isopropylmalate [RHEA:32287]
Step 3 of 4: 3-isopropylmalate dehydrogenase (EC 1.1.1.85). Genes: leuB (HMPREF9970_1636, I0R9N4)
  (2R,3S)-3-isopropylmalate + NAD(+) = 4-methyl-2-oxopentanoate + CO2 + NADH [RHEA:32271]
Step 4 of 4: branched-chain-amino-acid transaminase (EC 2.6.1.42). Genes: ilvE (HMPREF9970_0402, I0RA70)
  L-isoleucine + 2-oxoglutarate = (S)-3-methyl-2-oxopentanoate + L-glutamate [RHEA:24801]
  L-valine + 2-oxoglutarate = 3-methyl-2-oxobutanoate + L-glutamate [RHEA:24813]
  L-leucine + 2-oxoglutarate = 4-methyl-2-oxopentanoate + L-glutamate [RHEA:18321]
